Purine salvage in Ruminiclostridium cellulolyticum H10

Genome GCF_000022065.1 (Clostridia); 3 of 5 orthologous groups present.

- DeoD, Purine-nucleoside phosphorylase (COG0813; EC 2.4.2.1): CCEL_RS16955 (WP_015926721.1, 235 aa)
- Apt, Adenine/guanine phosphoribosyltransferases (COG0503; EC 2.4.2.7): CCEL_RS02085 (WP_012634860.1, 187 aa), CCEL_RS07070 (WP_015924904.1, 190 aa), CCEL_RS09885 (WP_015925404.1, 171 aa), CCEL_RS15560 (WP_015926445.1, 270 aa)
- HptA, Hypoxanthine-guanine phosphoribosyltransferase (COG0634; EC 2.4.2.8): CCEL_RS00435 (WP_012634538.1, 179 aa)
Not found in this genome: XapA (COG0005), Hpt1 (COG2236)
